EMBL GEMs Streptomyces oceani SCSIO 02100: Aromatic Compound degradation
Organism: Streptomyces oceani SCSIO 02100
7 reactions and 4 genes.
The model file names no subsystems; reactions are grouped by the subsystem or pathway that their identifiers have in BiGG, VMH, KEGG or MetaCyc, so a group may be only a fragment of its pathway.

1. Benzyl alcohol dehydrogenase (BZALDH), EC 1.1.1.90
   Nicotinamide adenine dinucleotide + Benzyl alcohol <-> H+ + Nicotinamide adenine dinucleotide - reduced + Benzaldehyde  (cytosol)
   Genes: WP_070195881.1

2. Benzaldehyde dehydrogenase (BZDH), EC 1.2.1.29
   H2O + Nicotinamide adenine dinucleotide + Benzaldehyde -> 2 H+ + Nicotinamide adenine dinucleotide - reduced + Benzoate  (cytosol)
   Genes: WP_070198842.1

3. Benzoate CoA ligase (BCOALIG), EC 6.2.1.25
   ATP + Coenzyme A + 4 H+ + Benzoate -> AMP + Diphosphate + Benzoyl-CoA  (cytosol)
   Genes: WP_070195584.1

4. Succinyl:benzoate CoA transferase (SUCBZT1)
   4 H+ + Succinyl-CoA + Benzoate <-> Succinate + Benzoyl-CoA  (cytosol)
   Genes: WP_070195703.1

5. Succinyl:4-hydroxybenzoate CoA transferase (SUCBZT2)
   4-Hydroxybenzoate + Succinyl-CoA <-> Succinate + 4 hydroxybenoyl CoA  (cytosol)
   Genes: WP_070195703.1

6. VNDH 2 (VNDH_2), EC 1.2.1.64
   H2O + Nicotinamide adenine dinucleotide + 4-Hydroxybenzaldehyde -> 4-Hydroxybenzoate + 2 H+ + Nicotinamide adenine dinucleotide - reduced  (cytosol)
   Genes: WP_070198842.1

7. 4-hydroxybenzoate--coenzyme A ligase (BCOALIG2), EC 6.2.1.27
   4-Hydroxybenzoate + ATP + Coenzyme A -> AMP + Diphosphate + 4 hydroxybenoyl CoA  (cytosol)
   Genes: WP_070195584.1

Genes: WP_070195584.1, WP_070195881.1, WP_070198842.1, WP_070195703.1